Organism: Marchantia polymorpha
Source: MapMan bin assignment (MapMan store resource 538)

Regulatory protein (1):
mapoly0115s0028

Regulatory protein (1):
mapoly0010s0206

Regulatory protein (1):
mapoly0096s0016

MapMan bin: Photosynthesis > photophosphorylation > photosystem II > photosynthetic acclimation > non-photochemical quenching (NPQ) > qH-type antenna quenching
Identifier: 1.1.1.5.3.2
Parent bin: Photosynthesis > photophosphorylation > photosystem II > photosynthetic acclimation > non-photochemical quenching (NPQ)
Child terms with annotated genes: Photosynthesis > photophosphorylation > photosystem II > photosynthetic acclimation > non-photochemical quenching (NPQ) > qH-type antenna quenching > regulatory protein (LCNP) (1); Photosynthesis > photophosphorylation > photosystem II > photosynthetic acclimation > non-photochemical quenching (NPQ) > qH-type antenna quenching > regulatory protein (SOQ1) (1); Photosynthesis > photophosphorylation > photosystem II > photosynthetic acclimation > non-photochemical quenching (NPQ) > qH-type antenna quenching > regulatory protein (ROQH1) (1)
